One subsystem of Gut microbiome atlas model msp_0548, a genome-scale metabolic model of unclassified Lachnospiraceae (metagenomic species pangenome msp_0548): 7 reactions.
The model file names no subsystems; reactions are grouped by the subsystem or pathway that their identifiers have in BiGG, VMH, KEGG or MetaCyc, so a group may be only a fragment of its pathway.

- Glycerone-phosphate -> Phosphate + H+ + 2-Oxopropanal in the cytosol. Glycerone-phosphate phospho-lyase (EC 4.2.3.3), no gene assigned.
- Acetate + Acetoacetyl-CoA <-> Acetyl-CoA + Acetoacetate in the cytosol. Acetoacetyl-CoA:acetate CoA-transferase (EC 2.8.3.8), no gene assigned.
- NADH + H+ + L-Lactaldehyde -> NAD + 1,2-Propanediol in the cytosol. Propane-1,2-diol:NAD+ oxidoreductase (EC 1.1.1.77), no gene assigned.
- NADH + H+ + Propanal -> NAD + Optal in the cytosol. Propane-1,3-diol:NAD+ 1-oxidoreductase (EC 1.1.1.202), no gene assigned.
- CoA + 2-Oxobutyrate -> Formate + Propionyl-CoA in the cytosol. Acetyl-CoA:formate C-acetyltransferase (EC 2.3.1.54), no gene assigned.
- Phosphate + H+ + Propionyl-CoA <-> CoA + Propionyl phosphate in the cytosol. acetyl-CoA:phosphate acetyltransferase (EC 2.3.1.8), no gene assigned.
- ADP + Propionyl phosphate -> ATP + H+ + Propionate in the cytosol. ATP:acetate phosphotransferase (EC 2.7.2.1, 2.7.2.15), no gene assigned.

Subsystem: Propanoate metabolism